Pathway: Lysine biosynthesis - Janthinobacterium lividum
KEGG pathway jlv00300
Organism: Janthinobacterium lividum (Prokaryotes > Bacteria > Betaproteobacteria > Janthinobacterium)
Genes are placed on KEGG's reference pathway by orthology. The organism may not use every step.
Class: Metabolism > Amino acid metabolism

## Lysine biosynthesis, succinyl-DAP pathway, aspartate => lysine (module M00016, complete in this genome)
(1) L-Aspartate => 4-Phospho-L-aspartate. ATP + L-Aspartate <=> ADP + 4-Phospho-L-aspartate (R00480, EC 2.7.2.4). Catalysed by aspartate kinase: G3257_11365.
(2) 4-Phospho-L-aspartate => L-Aspartate 4-semialdehyde. L-Aspartate 4-semialdehyde + Orthophosphate + NADP+ <=> 4-Phospho-L-aspartate + NADPH + H+ (R02291, EC 1.2.1.11). Catalysed by aspartate-semialdehyde dehydrogenase: asd (G3257_22650).
(3) L-Aspartate 4-semialdehyde => (2S,4S)-4-Hydroxy-2,3,4,5-tetrahydrodipicolinate. L-Aspartate 4-semialdehyde + Pyruvate <=> (2S,4S)-4-Hydroxy-2,3,4,5-tetrahydrodipicolinate + H2O (R10147, EC 4.3.3.7). Catalysed by 4-hydroxy-tetrahydrodipicolinate synthase: G3257_22970, dapA (G3257_26030).
(4) (2S,4S)-4-Hydroxy-2,3,4,5-tetrahydrodipicolinate => 2,3,4,5-Tetrahydrodipicolinate. 2,3,4,5-Tetrahydrodipicolinate + NAD+ + H2O <=> (2S,4S)-4-Hydroxy-2,3,4,5-tetrahydrodipicolinate + NADH + H+ (R04198, EC 1.17.1.8). Catalysed by 4-hydroxy-tetrahydrodipicolinate reductase: dapB (G3257_27515). Alternatively: 2,3,4,5-Tetrahydrodipicolinate + NADP+ + H2O <=> (2S,4S)-4-Hydroxy-2,3,4,5-tetrahydrodipicolinate + NADPH + H+ (R04199, EC 1.17.1.8). Catalysed by 4-hydroxy-tetrahydrodipicolinate reductase: dapB.
(5) 2,3,4,5-Tetrahydrodipicolinate => N-Succinyl-2-L-amino-6-oxoheptanedioate. Succinyl-CoA + 2,3,4,5-Tetrahydrodipicolinate + H2O <=> CoA + N-Succinyl-2-L-amino-6-oxoheptanedioate (R04365, EC 2.3.1.117). Catalysed by 2,3,4,5-tetrahydropyridine-2,6-dicarboxylate N-succinyltransferase: dapD (G3257_20960).
(6) N-Succinyl-2-L-amino-6-oxoheptanedioate <=> N-Succinyl-LL-2,6-diaminoheptanedioate. N-Succinyl-LL-2,6-diaminoheptanedioate + 2-Oxoglutarate <=> N-Succinyl-2-L-amino-6-oxoheptanedioate + L-Glutamate (R04475, EC 2.6.1.17). Catalysed by N-succinyldiaminopimelate aminotransferase: G3257_20955.
(7) N-Succinyl-LL-2,6-diaminoheptanedioate => LL-2,6-Diaminoheptanedioate. N-Succinyl-LL-2,6-diaminoheptanedioate + H2O <=> Succinate + LL-2,6-Diaminoheptanedioate (R02734, EC 3.5.1.18). Catalysed by succinyl-diaminopimelate desuccinylase: G3257_06285, dapE (G3257_20975).
(8) LL-2,6-Diaminoheptanedioate <=> meso-2,6-Diaminoheptanedioate (R02735, EC 5.1.1.7). Catalysed by diaminopimelate epimerase: dapF (G3257_02650).
(9) meso-2,6-Diaminoheptanedioate => L-Lysine. meso-2,6-Diaminoheptanedioate <=> L-Lysine + CO2 (R00451, EC 4.1.1.20). Catalysed by diaminopimelate decarboxylase: lysA (G3257_10825).

## Further reactions
* 2-Oxoadipate <=> L-2-Aminoadipate. L-2-Aminoadipate + 2-Oxoglutarate <=> 2-Oxoadipate + L-Glutamate (R01939, EC 2.6.1.39). Catalysed by 2-aminoadipate transaminase: G3257_10635.
* meso-2,6-Diaminoheptanedioate => UDP-N-acetylmuramoyl-L-alanyl-gamma-D-glutamyl-meso-2,6-diaminopimelate. ATP + UDP-N-acetylmuramoyl-L-alanyl-D-glutamate + meso-2,6-Diaminoheptanedioate <=> ADP + Orthophosphate + UDP-N-acetylmuramoyl-L-alanyl-gamma-D-glutamyl-meso-2,6-diaminopimelate (R02788, EC 6.3.2.13). Catalysed by UDP-N-acetylmuramoyl-L-alanyl-D-glutamate--2,6-diaminopimelate ligase: G3257_05770.
* UDP-N-acetylmuramoyl-L-alanyl-gamma-D-glutamyl-meso-2,6-diaminopimelate => UDP-N-acetylmuramoyl-L-alanyl-D-glutamyl-6-carboxy-L-lysyl-D-alanyl-D-alanine. ATP + UDP-N-acetylmuramoyl-L-alanyl-gamma-D-glutamyl-meso-2,6-diaminopimelate + D-Alanyl-D-alanine <=> ADP + Orthophosphate + UDP-N-acetylmuramoyl-L-alanyl-D-glutamyl-6-carboxy-L-lysyl-D-alanyl-D-alanine (R04617, EC 6.3.2.10). Catalysed by UDP-N-acetylmuramoyl-tripeptide--D-alanyl-D-alanine ligase: murF (G3257_05775).
* L-Homoserine <=> L-Aspartate 4-semialdehyde. L-Homoserine + NAD+ <=> L-Aspartate 4-semialdehyde + NADH + H+ (R01773, EC 1.1.1.3). Catalysed by homoserine dehydrogenase: G3257_22425.
* L-Homoserine <=> L-Aspartate 4-semialdehyde. L-Homoserine + NADP+ <=> L-Aspartate 4-semialdehyde + NADPH + H+ (R01775, EC 1.1.1.3). Catalysed by homoserine dehydrogenase: G3257_22425.

## Modules complete in this genome
* Lysine biosynthesis, succinyl-DAP pathway, aspartate => lysine (M00016)
